Organism: Amborella trichopoda
Source: MapMan bin assignment (PLAZA 5.0)

Genes assigned to this bin (1):
- ATR1127G151

MapMan bin: Coenzyme metabolism > iron-sulfur cluster assembly machinery > plastidial SUF system > assembly phase > SUF-BCD scaffold complex > component SUF-C
Identifier: 7.11.1.1.1.2
Parent bin: Coenzyme metabolism > iron-sulfur cluster assembly machinery > plastidial SUF system > assembly phase > SUF-BCD scaffold complex
